Organism: Oryza barthii

Inferred computationally, by protein orthology, from the curated rice pathway; names of forms and residue numbers follow that pathway's proteins.

Steps (the source gives no order):

(1) Branched-chain amino acid aminotransferase
Inputs: 2OG + L-Val
Outputs: KIV + L-Glu
Takes place in: cytosol
Catalysed by: branched-chain-amino-acid transaminase, branched-chain-amino-acid:2-oxoglutarate transaminase activity (EC 2.6.1.42)
Where:
  2OG = 2-oxoglutarate(2-)
  L-Val = L-valine zwitterion
  KIV = 3-methyl-2-oxobutanoate
  L-Glu = L-glutamate(1-)
  branched-chain-amino-acid transaminase = any of OBART04G21450, OBART03G00450
Follows, from another pathway: dihydroxy-acid dehydratase

(2) Pantoate--beta-alanine ligase
Inputs: L-pantoate + b-Ala + ATP
Outputs: PanK + PPi + AMP
Takes place in: cytosol
Catalysed by: OBART03G41200, pantoate-beta-alanine ligase activity (EC 6.3.2.1)
Where:
  L-pantoate = (R)-pantoate
  b-Ala = beta-alanine zwitterion
  PanK = (R)-pantothenate
Leads on, in another pathway, to: Pantothenate kinase

Participating genes (3): OBART03G00450, OBART03G41200, OBART04G21450

These steps make up the pathway: Pantothenate biosynthesis I
Plant Reactome R-OBA-1119496; GO: pantothenate biosynthetic process (GO:0015940)

Part of: Cofactor biosyntheses